EMBL GEMs Fontibacillus panacisegetis DSM 28129: Glycolysis / Gluconeogenesis
Organism: Fontibacillus panacisegetis DSM 28129
20 reactions and 33 genes.
The model file names no subsystems; reactions are grouped by the subsystem or pathway that their identifiers have in BiGG, VMH, KEGG or MetaCyc, so a group may be only a fragment of its pathway.

1. Enolase (ENO), EC 4.2.1.11
   D-Glycerate 2-phosphate ⇌ H2O + Phosphoenolpyruvate  (cytosol)
   Genes: WP_091236584.1

2. Pyruvate kinase (PYK), EC 2.7.1.40
   ADP + H+ + Phosphoenolpyruvate → ATP + Pyruvate  (cytosol)
   Genes: WP_091228935.1 or WP_091231903.1

3. L-lactate dehydrogenase (LDH_L), EC 1.1.1.27
   L-Lactate + NAD+ ⇌ H+ + NADH + Pyruvate  (cytosol)
   Genes: WP_091226988.1

4. Pyruvate dehydrogenase (PDH), EC 2.3.1.12
   CoA + NAD+ + Pyruvate → Acetyl-CoA + CO2 + NADH  (cytosol)
   Genes: (WP_091227059.1 and WP_091227061.1 and WP_091227063.1) or (WP_091227059.1 and WP_091227061.1 and WP_091227063.1 and WP_091227064.1)

5. Phosphoenolpyruvate synthase (PPS), EC 2.7.9.2
   ATP + H2O + Pyruvate → AMP + 2 H+ + Phosphoenolpyruvate + Phosphate  (cytosol)
   Genes: WP_091235745.1

6. Glycine-cleavage complex (GCCc), EC 1.8.1.4
   NAD+ + Dihydrolipolprotein → H+ + NADH + Lipoylprotein  (cytosol)
   Genes: WP_091227059.1 or WP_091231282.1

7. Phosphoglycerate mutase (PGM), EC 5.4.2.12
   D-Glycerate 2-phosphate ⇌ 3-Phospho-D-glycerate  (cytosol)
   Genes: WP_091231055.1 or WP_091231980.1 or WP_091235685.1 or WP_091236139.1

8. Fructose-bisphosphate aldolase (FBA), EC 4.1.2.13
   D-Fructose 1,6-bisphosphate ⇌ Dihydroxyacetone phosphate + Glyceraldehyde 3-phosphate  (cytosol)
   Genes: WP_091236425.1

9. Triose-phosphate isomerase (TPI), EC 5.3.1.1
   Dihydroxyacetone phosphate ⇌ Glyceraldehyde 3-phosphate  (cytosol)
   Genes: WP_091236581.1

10. Glyceraldehyde-3-phosphate dehydrogenase (GAPD), EC 1.2.1.59
   Glyceraldehyde 3-phosphate + NAD+ + Phosphate ⇌ 3-Phospho-D-glyceroyl phosphate + H+ + NADH  (cytosol)
   Genes: WP_091235635.1 or WP_091236577.1

11. Fructose-bisphosphatase (FBP), EC 3.1.3.11
   D-Fructose 1,6-bisphosphate + H2O → D-Fructose 6-phosphate + Phosphate  (cytosol)
   Genes: WP_091233658.1

12. Phosphofructokinase (PFK), EC 2.7.1.11
   ATP + D-Fructose 6-phosphate → ADP + D-Fructose 1,6-bisphosphate + H+  (cytosol)
   Genes: WP_091231024.1

13. Glucose-6-phosphate isomerase (PGI), EC 5.3.1.9
   D-Glucose 6-phosphate ⇌ D-Fructose 6-phosphate  (cytosol)
   Genes: WP_091232766.1

14. Glucose-6-phosphate phosphatase (G6PP), EC 3.1.3.9
   D-Glucose 6-phosphate + H2O → D-Glucose + Phosphate  (cytosol)
   Genes: WP_091228083.1 or WP_091235700.1

15. Hexokinase (D-glucose:ATP) (HEX1), EC 2.7.1.2
   ATP + D-Glucose → ADP + D-Glucose 6-phosphate + H+  (cytosol)
   Genes: WP_091228681.1 or WP_091235909.1

16. 1,4-alpha-glucan branching enzyme (glycogen -> bglycogen) (GLBRAN2), EC 2.4.1.18
   Glycogen → Branching glycogen  (cytosol)
   Genes: WP_091227020.1

17. Glycogen debranching enzyme (bglycogen -> glycogen) (GLDBRAN2), EC 2.4.1.18
   Branching glycogen → Glycogen  (cytosol)

18. Glycogen phosphorylase (GLCP)
   Glycogen + Phosphate → D-Glucose 1-phosphate  (cytosol)
   Genes: WP_091227020.1 or WP_091228325.1 or WP_091235461.1

19. Glucose-1-phosphate adenylyltransferase (GLGC), EC 2.7.7.27
   ATP + D-Glucose 1-phosphate + H+ → ADPglucose + Diphosphate  (cytosol)
   Genes: WP_091227022.1 or WP_091235319.1

20. Glycogen synthase (ADPGlc) (GLCS1), EC 2.4.1.21
   ADPglucose → ADP + Glycogen + H+  (cytosol)
   Genes: WP_091227019.1 or WP_091229626.1 or WP_091231685.1

Genes: WP_091236584.1, WP_091236425.1, WP_091233658.1, WP_091228083.1, WP_091235700.1, WP_091235635.1, WP_091236577.1, WP_091227059.1, WP_091231282.1, WP_091227020.1, WP_091228325.1, WP_091235461.1, WP_091227019.1, WP_091229626.1, WP_091231685.1, WP_091227022.1, WP_091235319.1, WP_091228681.1, WP_091235909.1, WP_091226988.1, WP_091227061.1, WP_091227063.1, WP_091227064.1, WP_091231024.1, WP_091232766.1, WP_091231055.1, WP_091231980.1, WP_091235685.1, WP_091236139.1, WP_091235745.1, WP_091228935.1, WP_091231903.1, WP_091236581.1